AMP biosynthesis via salvage pathway in Albimonas pacifica

Class: Purine metabolism. Proteins placed by automatic annotation (unreviewed entries).

Sub-pathway: AMP from ADP
Step 1 of 1: adenylate kinase (EC 2.7.4.3). Genes: adk (SAMN05216258_11224, A0A1I3MX27), adk (SAMN05216258_11571, A0A1I3P5E3)
  AMP + ATP = 2 ADP [RHEA:12973]

Sub-pathway: AMP from adenine
Step 1 of 1: adenine phosphoribosyltransferase (EC 2.4.2.7). Genes: apt (SAMN05216258_10427, A0A1I3F2S5)
  AMP + diphosphate = 5-phospho-alpha-D-ribose 1-diphosphate + adenine [RHEA:16609]
